Molybdopterin biosynthesis in Bos mutus

Class: Cofactor biosynthesis. Proteins placed by automatic annotation (unreviewed entries).

Member: molybdopterin synthase (EC 2.8.1.12). Genes: MOCS2 (E5288_WYG012764, A0A6B0QWY4)
  2 [molybdopterin-synthase sulfur-carrier protein]-C-terminal-Gly-aminoethanethioate + cyclic pyranopterin phosphate + H2O = molybdopterin + 2 [molybdopterin-synthase sulfur-carrier protein]-C-terminal Gly-Gly + 2 H(+) [RHEA:26333]
Member: molybdopterin molybdotransferase (EC 2.10.1.1); molybdopterin adenylyltransferase (EC 2.7.7.75). Genes: E5288_WYG012559 (A0A6B0S0G7)
  adenylyl-molybdopterin + molybdate = Mo-molybdopterin + AMP + H(+) [RHEA:35047]
  molybdopterin + ATP + H(+) = adenylyl-molybdopterin + diphosphate [RHEA:31331]
Member: molybdopterin-synthase adenylyltransferase (EC 2.7.7.80); molybdopterin synthase sulfurtransferase (EC 2.8.1.11). Genes: MOCS3 (E5288_WYG013091, A0A6B0RCA7)
  [molybdopterin-synthase sulfur-carrier protein]-C-terminal Gly-Gly + ATP + H(+) = [molybdopterin-synthase sulfur-carrier protein]-C-terminal Gly-Gly-AMP + diphosphate [RHEA:43616]
  [molybdopterin-synthase sulfur-carrier protein]-C-terminal Gly-Gly-AMP + S-sulfanyl-L-cysteinyl-[cysteine desulfurase] + AH2 = [molybdopterin-synthase sulfur-carrier protein]-C-terminal-Gly-aminoethanethioate + L-cysteinyl-[cysteine desulfurase] + A + AMP + 2 H(+) [RHEA:48612]
Member: cyclic pyranopterin monophosphate synthase (EC 4.6.1.17); GTP 3',8-cyclase (EC 4.1.99.22). Genes: E5288_WYG011349 (A0A6B0R6U1)
  (8S)-3',8-cyclo-7,8-dihydroguanosine 5'-triphosphate = cyclic pyranopterin phosphate + diphosphate [RHEA:49580]
  GTP + AH2 + S-adenosyl-L-methionine = (8S)-3',8-cyclo-7,8-dihydroguanosine 5'-triphosphate + 5'-deoxyadenosine + L-methionine + A + H(+) [RHEA:49576]
